L-histidine biosynthesis in Gonium pectorale

Class: Amino-acid biosynthesis. Proteins placed by automatic annotation (unreviewed entries).

Sub-pathway: L-histidine from 5-phospho-alpha-D-ribose 1-diphosphate
Step 1 of 9: ATP phosphoribosyltransferase (EC 2.4.2.17). Genes: GPECTOR_20g406 (A0A150GIA0), GPECTOR_20g408 (A0A150GIA6)
  1-(5-phospho-beta-D-ribosyl)-ATP + diphosphate = 5-phospho-alpha-D-ribose 1-diphosphate + ATP [RHEA:18473]
Step 2 of 9: phosphoribosyl-ATP diphosphatase (EC 3.6.1.31). Genes: GPECTOR_630g730 (A0A150FUG2)
  1-(5-phospho-beta-D-ribosyl)-ATP + H2O = 1-(5-phospho-beta-D-ribosyl)-5'-AMP + diphosphate + H(+) [RHEA:22828]
Step 5 of 9: imidazole glycerol-phosphate synthase (EC 4.3.2.10); glutaminase (EC 3.5.1.2). Genes: GPECTOR_374g159 (A0A150FVH5)
  5-[(5-phospho-1-deoxy-D-ribulos-1-ylimino)methylamino]-1-(5-phospho-beta-D-ribosyl)imidazole-4-carboxamide + L-glutamine = D-erythro-1-(imidazol-4-yl)glycerol 3-phosphate + 5-amino-1-(5-phospho-beta-D-ribosyl)imidazole-4-carboxamide + L-glutamate + H(+) [RHEA:24793]
  L-glutamine + H2O = L-glutamate + NH4(+) [RHEA:15889]
Step 6 of 9: imidazoleglycerol-phosphate dehydratase (EC 4.2.1.19). Genes: GPECTOR_53g159 (A0A150G727)
  D-erythro-1-(imidazol-4-yl)glycerol 3-phosphate = 3-(imidazol-4-yl)-2-oxopropyl phosphate + H2O [RHEA:11040]
Step 8 of 9: histidinol-phosphatase (EC 3.1.3.15). Genes: GPECTOR_11g49 (A0A150GQA2)
  L-histidinol phosphate + H2O = L-histidinol + phosphate [RHEA:14465]
Step 9 of 9: histidinol dehydrogenase (EC 1.1.1.23). Genes: GPECTOR_165g159 (A0A150FXG9)
  L-histidinol + 2 NAD(+) + H2O = L-histidine + 2 NADH + 3 H(+) [RHEA:20641]
